L-alanine degradation via dehydrogenase pathway in Lawsonibacter faecis

Class: Amino-acid degradation. Proteins placed by automatic annotation (unreviewed entries).

Sub-pathway: NH(3) and pyruvate from L-alanine
Step 1 of 1: alanine dehydrogenase (EC 1.4.1.1). Genes: ald (H8S62_00185, A0A8J6MBD3)
  L-alanine + NAD(+) + H2O = pyruvate + NH4(+) + NADH + H(+) [RHEA:18405]
